Pathway: Pyrimidine metabolism - Pseudomonas hamedanensis
KEGG pathway phv00240
Organism: Pseudomonas hamedanensis (Prokaryotes > Bacteria > other Gammaproteobacteria > Pseudomonas)
Derived from the reference map by orthology, which does not show that the pathway is active here.
Only part of this genome's gene assignments is listed here.
Class: Metabolism > Nucleotide metabolism

[Pyrimidine degradation, uracil => beta-alanine, thymine => 3-aminoisobutanoate (module M00046, complete in this genome)]
(1) Uracil <=> 5,6-Dihydrouracil. 5,6-Dihydrouracil + NAD+ <=> Uracil + NADH + H+ (R00977, EC 1.3.1.1). Catalysed by dihydropyrimidine dehydrogenase (NAD+) subunit PreT: HU739_002065; dihydropyrimidine dehydrogenase (NAD+) subunit PreA: preA (HU739_002060).
(2) 5,6-Dihydrouracil <=> 3-Ureidopropionate. 5,6-Dihydrouracil + H2O <=> 3-Ureidopropionate (R02269, EC 3.5.2.2). Catalysed by dihydropyrimidinase: hydA (HU739_002070).
(3) 3-Ureidopropionate => beta-Alanine. 3-Ureidopropionate + H2O <=> beta-Alanine + CO2 + Ammonia (R00905, EC 3.5.1.6). Catalysed by beta-ureidopropionase / N-carbamoyl-L-amino-acid hydrolase: HU739_002080.
(4) New starting compound: Thymine <=> (R)-5,6-Dihydrothymine. (R)-5,6-Dihydrothymine + NAD+ <=> Thymine + NADH + H+ (R11026, EC 1.3.1.1). Catalysed by dihydropyrimidine dehydrogenase (NAD+) subunit PreT: HU739_002065; dihydropyrimidine dehydrogenase (NAD+) subunit PreA: preA.
(5) (R)-5,6-Dihydrothymine <=> (R)-3-Ureidoisobutyrate. (R)-5,6-Dihydrothymine + H2O <=> (R)-3-Ureidoisobutyrate (R03055, EC 3.5.2.2). Catalysed by dihydropyrimidinase: hydA.
(6) (R)-3-Ureidoisobutyrate => (R)-3-Amino-2-methylpropanoate. (R)-3-Ureidoisobutyrate + H2O <=> (R)-3-Amino-2-methylpropanoate + CO2 + Ammonia (R04666, EC 3.5.1.6). Catalysed by beta-ureidopropionase / N-carbamoyl-L-amino-acid hydrolase: HU739_002080.

[Pyrimidine deoxyribonucleotide biosynthesis, UDP => dTTP (module M00938, complete in this genome)]
(1) UDP => dUDP. dUDP + Thioredoxin disulfide + H2O <=> Thioredoxin + UDP (R02018, EC 1.17.4.1). Catalysed by ribonucleoside-diphosphate reductase alpha chain: HU739_021865; ribonucleoside-diphosphate reductase beta chain: HU739_022130.
(2) dUDP <=> dUTP. ATP + dUDP <=> ADP + dUTP (R02331, EC 2.7.4.6). Catalysed by nucleoside-diphosphate kinase: ndk (HU739_023700).
(3) dUTP => dUMP. dUTP + H2O <=> dUMP + Diphosphate (R02100, EC 3.6.1.23). Catalysed by dUTP diphosphatase: dut (HU739_018580).
(4) dUMP => dTMP. dUMP + 5,10-Methylenetetrahydrofolate <=> Dihydrofolate + dTMP (R02101, EC 2.1.1.45). Catalysed by thymidylate synthase: HU739_019375.
(5) dTMP => dTDP. ATP + dTMP <=> ADP + dTDP (R02094, EC 2.7.4.9). Catalysed by dTMP kinase: tmk (HU739_021360), HU739_022330.
(6) dTDP <=> dTTP. ATP + dTDP <=> ADP + dTTP (R02093, EC 2.7.4.6). Catalysed by nucleoside-diphosphate kinase: ndk.

[Pyrimidine ribonucleotide biosynthesis, UMP => UDP/UTP,CDP/CTP (module M00052, complete in this genome)]
(1) UMP <=> UDP. ATP + UMP <=> ADP + UDP (R00158, EC 2.7.4.22). Catalysed by uridylate kinase: pyrH (HU739_012000).
(2) UDP <=> UTP. ATP + UDP <=> ADP + UTP (R00156, EC 2.7.4.6). Catalysed by nucleoside-diphosphate kinase: ndk.
(3) UTP => CTP. ATP + UTP + Ammonia <=> ADP + Orthophosphate + CTP (R00571, EC 6.3.4.2). Catalysed by CTP synthase: HU739_011920. Alternatively: ATP + UTP + L-Glutamine + H2O <=> ADP + Orthophosphate + CTP + L-Glutamate (R00573, EC 6.3.4.2). Catalysed by CTP synthase: HU739_011920.
(4) CTP <=> CDP. ATP + CDP <=> ADP + CTP (R00570, EC 2.7.4.6). Catalysed by nucleoside-diphosphate kinase: ndk.

[Deoxyribonucleotide biosynthesis, ADP/GDP/CDP/UDP => dATP/dGTP/dCTP/dUTP (module M00053, complete in this genome)]
(1) ADP => dADP. dADP + Thioredoxin disulfide + H2O <=> Thioredoxin + ADP (R02017, EC 1.17.4.1). Catalysed by ribonucleoside-diphosphate reductase alpha chain: HU739_021865; ribonucleoside-diphosphate reductase beta chain: HU739_022130.
(2) dADP => dATP. ATP + dADP <=> ADP + dATP (R01137, EC 2.7.4.6). Catalysed by nucleoside-diphosphate kinase: ndk.
(3) New starting compound: GDP => dGDP. dGDP + Thioredoxin disulfide + H2O <=> GDP + Thioredoxin (R02019, EC 1.17.4.1). Catalysed by ribonucleoside-diphosphate reductase alpha chain: HU739_021865; ribonucleoside-diphosphate reductase beta chain: HU739_022130.
(4) dGDP => dGTP. ATP + dGDP <=> ADP + dGTP (R01857, EC 2.7.4.6). Catalysed by nucleoside-diphosphate kinase: ndk.
(5) New starting compound: CDP => dCDP. dCDP + Thioredoxin disulfide + H2O <=> Thioredoxin + CDP (R02024, EC 1.17.4.1). Catalysed by ribonucleoside-diphosphate reductase alpha chain: HU739_021865; ribonucleoside-diphosphate reductase beta chain: HU739_022130.
(6) dCDP <=> dCTP. ATP + dCDP <=> ADP + dCTP (R02326, EC 2.7.4.6). Catalysed by nucleoside-diphosphate kinase: ndk.
(7) New starting compound: UDP => dUDP. Reaction R02018 (HU739_021865, HU739_022130), as in step 1 of module M00938.
(8) dUDP <=> dUTP. Reaction R02331 (ndk), as in step 2 of module M00938.

[De novo pyrimidine biosynthesis, glutamine (+ PRPP) => UMP (module M00051, partly present)]
(1) L-Glutamine => Carbamoyl phosphate. 2 ATP + L-Glutamine + HCO3- + H2O <=> 2 ADP + Orthophosphate + L-Glutamate + Carbamoyl phosphate (R00575, EC 6.3.5.5). Catalysed by carbamoyl-phosphate synthase large subunit: carB (HU739_013765); carbamoyl-phosphate synthase small subunit: carA (HU739_013770).
(2) Carbamoyl phosphate => N-Carbamoyl-L-aspartate. Carbamoyl phosphate + L-Aspartate <=> Orthophosphate + N-Carbamoyl-L-aspartate (R01397, EC 2.1.3.2). Catalysed by aspartate carbamoyltransferase catalytic subunit: HU739_019650.
(3) N-Carbamoyl-L-aspartate <=> (S)-Dihydroorotate. (S)-Dihydroorotate + H2O <=> N-Carbamoyl-L-aspartate (R01993, EC 3.5.2.3). Catalysed by dihydroorotase: HU739_017935, HU739_019645, pyrC (HU739_023255).
(4) (S)-Dihydroorotate <=> Orotate. (S)-Dihydroorotate + Quinone <=> Orotate + Hydroquinone (R01868, EC 1.3.5.2). Catalysed by dihydroorotate dehydrogenase: HU739_008645.
(5) Orotate + 5-Phospho-alpha-D-ribose 1-diphosphate <=> Orotidine 5'-phosphate. Orotidine 5'-phosphate + Diphosphate <=> Orotate + 5-Phospho-alpha-D-ribose 1-diphosphate (R01870, EC 2.4.2.10). Catalysed by orotate phosphoribosyltransferase: pyrE (HU739_018565).
(6) Orotidine 5'-phosphate => UMP. Orotidine 5'-phosphate <=> UMP + CO2 (R00965, EC 4.1.1.23). Catalysed by orotidine-5'-phosphate decarboxylase: pyrF (HU739_021615).

[Further reactions]
  3-Oxopropanoate => 3-Hydroxypropanoate. 3-Hydroxypropanoate + NADP+ <=> 3-Oxopropanoate + NADPH + H+ (R09289, EC 1.1.1.-). Catalysed by 3-hydroxy acid dehydrogenase / malonic semialdehyde reductase: HU739_014730.
  Uracil => UMP. UMP + Diphosphate <=> Uracil + 5-Phospho-alpha-D-ribose 1-diphosphate (R00966, EC 2.4.2.9). Catalysed by uracil phosphoribosyltransferase: upp (HU739_024305); pyrimidine operon attenuation protein / uracil phosphoribosyltransferase: pyrR (HU739_019655).
  UMP => Uridine. UMP + H2O <=> Uridine + Orthophosphate (R00963, EC 3.1.3.5). Catalysed by 5'-nucleotidase: HU739_020675; 5'/3'-nucleotidase: surE (HU739_011870).
  UMP => Uracil. UMP + H2O <=> Uracil + D-Ribose 5-phosphate (R12955, EC 3.2.2.10). Catalysed by pyrimidine/purine-5'-nucleotide nucleosidase: ppnN (HU739_006075).
  Uridine <=> Uracil. Uridine + Orthophosphate <=> Uracil + alpha-D-Ribose 1-phosphate (R01876, EC 2.4.2.2). Catalysed by purine/pyrimidine-nucleoside phosphorylase: HU739_020410.
  dUMP => dUDP. ATP + dUMP <=> ADP + dUDP (R02098, EC 2.7.4.9). Catalysed by dTMP kinase: tmk, HU739_022330.
  dUMP => Deoxyuridine. dUMP + H2O <=> Deoxyuridine + Orthophosphate (R02102, EC 3.1.3.5). Catalysed by 5'-nucleotidase: HU739_020675; 5'/3'-nucleotidase: surE.
  dTMP => Thymidine. dTMP + H2O <=> Thymidine + Orthophosphate (R01569, EC 3.1.3.5). Catalysed by 5'-nucleotidase: HU739_020675; 5'/3'-nucleotidase: surE.
  dTMP => Thymine. dTMP + H2O <=> Thymine + 2-Deoxy-D-ribose 1-phosphate (R12956, EC 3.2.2.10). Catalysed by pyrimidine/purine-5'-nucleotide nucleosidase: ppnN.
  Thymidine <=> Thymine + 2-Deoxy-D-ribose 1-phosphate. Thymidine + Orthophosphate <=> Thymine + 2-Deoxy-D-ribose 1-phosphate (R01570, EC 2.4.2.2). Catalysed by purine/pyrimidine-nucleoside phosphorylase: HU739_020410.
  dTTP => dTMP. dTTP + H2O <=> dTMP + Diphosphate (R11323, EC 3.6.1.9). Catalysed by nucleoside triphosphate diphosphatase: mazG (HU739_021715).
  UTP => UMP. UTP + H2O <=> UMP + Diphosphate (R00662, EC 3.6.1.9). Catalysed by nucleoside triphosphate diphosphatase: mazG.
  CTP => CMP. CTP + H2O <=> CMP + Diphosphate (R00515, EC 3.6.1.9). Catalysed by nucleoside triphosphate diphosphatase: mazG.
  CMP => Cytosine. CMP + H2O <=> Cytosine + D-Ribose 5-phosphate (R00510, EC 3.2.2.10). Catalysed by pyrimidine/purine-5'-nucleotide nucleosidase: ppnN.
  Cytosine => Uracil. Cytosine + H2O <=> Uracil + Ammonia (R00974, EC 3.5.4.1). Catalysed by cytosine/creatinine deaminase: codA (HU739_000600).
  Cytosine <=> Cytidine. Cytidine + Orthophosphate <=> Cytosine + alpha-D-Ribose 1-phosphate (R02296, EC 2.4.2.2). Catalysed by purine/pyrimidine-nucleoside phosphorylase: HU739_020410.
  CMP => Cytidine. CMP + H2O <=> Cytidine + Orthophosphate (R00511, EC 3.1.3.5). Catalysed by 5'-nucleotidase: HU739_020675; 5'/3'-nucleotidase: surE.
  CMP <=> CDP. ATP + CMP <=> ADP + CDP (R00512, EC 2.7.4.25). Catalysed by CMP/dCMP kinase: cmk (HU739_020970).
  dCMP => Deoxycytidine. dCMP + H2O <=> Deoxycytidine + Orthophosphate (R01664, EC 3.1.3.5). Catalysed by 5'-nucleotidase: HU739_020675; 5'/3'-nucleotidase: surE.
  dCMP <=> dCDP. ATP + dCMP <=> ADP + dCDP (R01665, EC 2.7.4.25). Catalysed by CMP/dCMP kinase: cmk.
  2'-Deoxy-5-hydroxymethylcytidine-5'-diphosphate => 2'-Deoxy-5-hydroxymethylcytidine-5'-triphosphate. 2'-Deoxy-5-hydroxymethylcytidine-5'-diphosphate + ATP <=> 2'-Deoxy-5-hydroxymethylcytidine-5'-triphosphate + ADP (R00139, EC 2.7.4.6). Catalysed by nucleoside-diphosphate kinase: ndk.
  dCTP => dUTP. dCTP + H2O <=> dUTP + Ammonia (R02325, EC 3.5.4.13). Catalysed by dCTP deaminase: dcd (HU739_011485).
  5-Methylcytosine => Thymine. 5-Methylcytosine + H2O <=> Thymine + Ammonia (R01411, EC 3.5.4.1). Catalysed by cytosine/creatinine deaminase: codA.
  3'-UMP => Uridine. 3'-UMP + H2O <=> Uridine + Orthophosphate (R01877, EC 3.1.3.6). Catalysed by 5'/3'-nucleotidase: surE.
  3'-CMP => Cytidine. 3'-CMP + H2O <=> Cytidine + Orthophosphate (R02370, EC 3.1.3.6). Catalysed by 5'/3'-nucleotidase: surE.

[Modules complete in this genome]
  Pyrimidine degradation, uracil => beta-alanine, thymine => 3-aminoisobutanoate (M00046)
  Pyrimidine ribonucleotide biosynthesis, UMP => UDP/UTP,CDP/CTP (M00052)
  Deoxyribonucleotide biosynthesis, ADP/GDP/CDP/UDP => dATP/dGTP/dCTP/dUTP (M00053)
  Pyrimidine deoxyribonucleotide biosynthesis, UDP => dTTP (M00938)
